Ribosome 50S subunit in Saccharophagus degradans 2-40

Genome GCF_000013665.1 (Gammaproteobacteria); 33 of 33 orthologous groups present.

- RplA, Ribosomal protein L1 (COG0081): SDE_RS04865 (WP_011467404.1, 231 aa)
- RplB, Ribosomal protein L2 (COG0090): SDE_RS05080 (WP_011467445.1, 275 aa)
- RplC, Ribosomal protein L3 (COG0087): SDE_RS05065 (WP_011467442.1, 214 aa)
- RplD, Ribosomal protein L4 (COG0088): SDE_RS05070 (WP_011467443.1, 204 aa)
- RplE, Ribosomal protein L5 (COG0094): SDE_RS05125 (WP_041324270.1, 179 aa)
- RplF, Ribosomal protein L6P/L9E (COG0097): SDE_RS05140 (WP_011467456.1, 177 aa)
- RplI, Ribosomal protein L9 (COG0359): SDE_RS05555 (WP_011467541.1, 152 aa)
- RplJ, Ribosomal protein L10 (COG0244): SDE_RS04870 (WP_011467405.1, 176 aa)
- RplK, Ribosomal protein L11 (COG0080): SDE_RS04860 (WP_011467403.1, 143 aa)
- RplL, Ribosomal protein L7/L12 (COG0222): SDE_RS04875 (WP_011467406.1, 126 aa)
- RplM, Ribosomal protein L13 (COG0102): SDE_RS16570 (WP_011469637.1, 142 aa)
- RplN, Ribosomal protein L14 (COG0093): SDE_RS05115 (WP_011467451.1, 122 aa)
- RplO, Ribosomal protein L15 (COG0200): SDE_RS05155 (WP_011467460.1, 144 aa)
- RplP, Ribosomal protein L16/L10AE (COG0197): SDE_RS05100 (WP_011467449.1, 137 aa)
- RplQ, Ribosomal protein L17 (COG0203): SDE_RS05185 (WP_011467467.1, 132 aa)
- RplR, Ribosomal protein L18 (COG0256): SDE_RS05145 (WP_011467457.1, 116 aa)
- RplS, Ribosomal protein L19 (COG0335): SDE_RS06340 (WP_011467688.1, 118 aa)
- RplT, Ribosomal protein L20 (COG0292): SDE_RS08280 (WP_011468062.1, 119 aa)
- RplU, Ribosomal protein L21 (COG0261): SDE_RS05305 (WP_011467490.1, 103 aa)
- RplV, Ribosomal protein L22 (COG0091): SDE_RS05090 (WP_011467447.1, 110 aa)
- RplW, Ribosomal protein L23 (COG0089): SDE_RS05075 (WP_011467444.1, 98 aa)
- RplX, Ribosomal protein L24 (COG0198): SDE_RS05120 (WP_011467452.1, 105 aa)
- RplY, Ribosomal protein L25 (general stress protein Ctc) (COG1825): SDE_RS17045 (WP_011469728.1, 210 aa)
- RpmA, Ribosomal protein L27 (COG0211): SDE_RS05310 (WP_011467491.1, 85 aa)
- RpmB, Ribosomal protein L28 (COG0227): SDE_RS19220 (WP_011470149.1, 78 aa)
- RpmC, Ribosomal protein L29 (COG0255): SDE_RS05105 (WP_041324266.1, 65 aa)
- RpmD, Ribosomal protein L30/L7E (COG1841): SDE_RS21770 (WP_011467459.1, 61 aa)
- RpmE, Ribosomal protein L31 (COG0254): SDE_RS14090 (WP_011469170.1, 70 aa)
- RpmF, Ribosomal protein L32 (COG0333): SDE_RS08525 (WP_011468108.1, 60 aa)
- RpmG, Ribosomal protein L33 (COG0267): SDE_RS19225 (WP_011470150.1, 51 aa)
- RpmH, Ribosomal protein L34 (COG0230): SDE_RS22155 (WP_011470487.1, 44 aa)
- RpmI, Ribosomal protein L35 (COG0291): SDE_RS08275 (WP_011468061.1, 64 aa)
- RpmJ, Ribosomal protein L36 (COG0257): SDE_RS21775 (WP_011467462.1, 38 aa)
